A/V-type ATP synthase in Qiania dongpingensis NSJ-38

Genome GCF_014337195.1 (Clostridia); 7 of 8 orthologous groups present.

- NtpA, Archaeal/vacuolar-type H+-ATPase catalytic subunit A/Vma1 (COG1155; EC 7.1.2.2): H9Q78_RS07985 (WP_249300801.1, 588 aa)
  ATP + H2O + 4 H(+)(in) = ADP + phosphate + 5 H(+)(out)
- NtpB, Archaeal/vacuolar-type H+-ATPase subunit B/Vma2 (COG1156; EC 7.1.2.2): H9Q78_RS07990 (WP_249300803.1, 462 aa)
  ATP + H2O + 4 H(+)(in) = ADP + phosphate + 5 H(+)(out)
- NtpI, Archaeal/vacuolar-type H+-ATPase subunit I/STV1 (COG1269; EC 7.1.2.2): H9Q78_RS07965 (WP_249300796.1, 648 aa)
  ATP + H2O + 4 H(+)(in) = ADP + phosphate + 5 H(+)(out)
- NtpE, Archaeal/vacuolar-type H+-ATPase subunit E/Vma4 (COG1390; EC 7.1.2.2): H9Q78_RS07980 (WP_249300799.1, 195 aa)
  ATP + H2O + 4 H(+)(in) = ADP + phosphate + 5 H(+)(out)
- NtpD, Archaeal/vacuolar-type H+-ATPase subunit D/Vma8 (COG1394; EC 7.1.2.2): H9Q78_RS07995 (WP_249300805.1, 214 aa)
  ATP + H2O + 4 H(+)(in) = ADP + phosphate + 5 H(+)(out)
- NtpF, Archaeal/vacuolar-type H+-ATPase subunit F/Vma7 (COG1436; EC 7.1.2.2): H9Q78_RS07975 (WP_147597569.1, 102 aa)
  ATP + H2O + 4 H(+)(in) = ADP + phosphate + 5 H(+)(out)
- NtpC, Archaeal/vacuolar-type H+-ATPase subunit C/Vma6 (COG1527; EC 7.1.2.2): H9Q78_RS07960 (WP_249300794.1, 348 aa)
  ATP + H2O + 4 H(+)(in) = ADP + phosphate + 5 H(+)(out)
Not found in this genome: NtpH (COG2811)
